UMP biosynthesis via de novo pathway in Vreelandella glaciei

Class: Pyrimidine metabolism. Proteins placed by automatic annotation (unreviewed entries).

Sub-pathway: (S)-dihydroorotate from bicarbonate
Step 1 of 3: carbamoyl-phosphate synthase (glutamine-hydrolyzing) (EC 6.3.5.5); glutaminase (EC 3.5.1.2). Genes: carA (HZS80_17455, A0A7Z0LVR4)
  hydrogencarbonate + L-glutamine + 2 ATP + H2O = carbamoyl phosphate + L-glutamate + 2 ADP + phosphate + 2 H(+) [RHEA:18633]
  L-glutamine + H2O = L-glutamate + NH4(+) [RHEA:15889]
Step 1 of 3: carbamoyl-phosphate synthase (glutamine-hydrolyzing) (EC 6.3.5.5); carbamoyl-phosphate synthase (ammonia) (EC 6.3.4.16). Genes: carB (HZS80_17450, A0A7Z0LVK6)
  hydrogencarbonate + L-glutamine + 2 ATP + H2O = carbamoyl phosphate + L-glutamate + 2 ADP + phosphate + 2 H(+) [RHEA:18633]
  hydrogencarbonate + NH4(+) + 2 ATP = carbamoyl phosphate + 2 ADP + phosphate + 2 H(+) [RHEA:18029]
Step 2 of 3: aspartate carbamoyltransferase (EC 2.1.3.2). Genes: HZS80_12350 (A0A7Z0LTU9)
  carbamoyl phosphate + L-aspartate = N-carbamoyl-L-aspartate + phosphate + H(+) [RHEA:20013]
Step 3 of 3: dihydroorotase (EC 3.5.2.3). Genes: pyrC (HZS80_03005, A0A7Z0LQE5)
  (S)-dihydroorotate + H2O = N-carbamoyl-L-aspartate + H(+) [RHEA:24296]

Sub-pathway: orotate from (S)-dihydroorotate (quinone route)
Step 1 of 1: dihydroorotate dehydrogenase (quinone) (EC 1.3.5.2). Genes: pyrD (HZS80_04525, A0A7Z0RX61)
  (S)-dihydroorotate + a quinone = orotate + a quinol [RHEA:30187]

Sub-pathway: UMP from orotate
Step 1 of 2: orotate phosphoribosyltransferase (EC 2.4.2.10). Genes: pyrE (HZS80_12815, A0A7Z0LU13)
  orotidine 5'-phosphate + diphosphate = orotate + 5-phospho-alpha-D-ribose 1-diphosphate [RHEA:10380]
Step 2 of 2: orotidine-5'-phosphate decarboxylase (EC 4.1.1.23). Genes: pyrF (HZS80_05920, A0A7Z0LRE4)
  orotidine 5'-phosphate + H(+) = UMP + CO2 [RHEA:11596]
